# Protein modification > phosphorylation > CMGC protein kinase superfamily > protein kinase (GSK)

Organism: Triticum aestivum
Source: MapMan bin assignment (PLAZA 5.0)

Genes assigned to this bin (21):
- LOC100037596 (glycogen synthase kinase-3 homolog MsK-3)
- LOC101669861 (shaggy-related protein kinase GSK1)
- LOC101669862 (shaggy-related protein kinase GSK2)
- LOC101867529 (shaggy-related protein kinase GSK2)
- LOC123049664 (shaggy-related protein kinase alpha)
- LOC123060616 (shaggy-related protein kinase GSK1)
- LOC123060876 (glycogen synthase kinase-3 homolog MsK-3)
- LOC123068879 (shaggy-related protein kinase kappa)
- LOC123069541 (glycogen synthase kinase-3 homolog MsK-3)
- LOC123087695 (shaggy-related protein kinase kappa)
- LOC123087792 (shaggy-related protein kinase alpha)
- LOC123110560 (shaggy-related protein kinase alpha)
- LOC123114135 (shaggy-related protein kinase alpha)
- LOC123114259 (shaggy-related protein kinase kappa-like)
- LOC123115398 (shaggy-related protein kinase GSK2)
- LOC123123624 (shaggy-related protein kinase alpha)
- LOC123123743 (shaggy-related protein kinase kappa)
- LOC123124011 (shaggy-related protein kinase alpha)
- LOC123181372 (shaggy-related protein kinase alpha)
- LOC123190235 (shaggy-related protein kinase alpha)
- TraesCS1D03G0182800

Identifier: 18.4.3.4
Parent bin: Protein modification > phosphorylation > CMGC protein kinase superfamily
